Histidine metabolism in Risungbinella massiliensis GD1
Subsystem of AGORA2 Risungbinella massiliensis GD1, a genome-scale metabolic model of Risungbinella massiliensis GD1, version 2.01. It holds 15 reactions and 17 genes.

1. histidinol-phosphatase (HISTP), EC 3.1.3.15
   Water + L-Histidinol phosphate => L-Histidinol + hydrogenphosphate  (cytosol)
   Genes: VJ09_RS12130

2. L-histidinol:NAD+ oxidoreductase (HISTDOX)
   L-Histidinol + Nicotinamide adenine dinucleotide <=> proton + L-Histidinal + Nicotinamide adenine dinucleotide - reduced  (cytosol)
   Genes: VJ09_RS12115

3. L-histidinal:NAD+ oxidoreductase (HISTLOX)
   Water + L-Histidinal + Nicotinamide adenine dinucleotide => 2 proton + L-histidine + Nicotinamide adenine dinucleotide - reduced  (cytosol)
   Genes: VJ09_RS12115

4. Histidase (HISD), EC 4.3.1.3
   L-histidine => Ammonium + Urocanate  (cytosol)
   Genes: VJ09_RS04530

5. Urocanase (URCN), EC 4.2.1.49
   Water + Urocanate => 4-Imidazolone-5-propanoate  (cytosol)
   Genes: VJ09_RS14060

6. Imidazolonepropionase (IZPN), EC 3.5.2.7
   4-Imidazolone-5-propanoate + Water => N-Formimidoyl-L-glutamate + proton  (cytosol)
   Genes: VJ09_RS14065

7. formimidoylglutamase (FGLU), EC 3.5.3.8
   N-Formimidoyl-L-glutamate + Water + proton => Formamide + L-glutamate  (cytosol)
   Genes: VJ09_RS14055

8. Histidinol-phosphate aminotransferase (EC 2.6.1.9) (HSTPTr)
   2-Oxoglutarate + L-Histidinol phosphate <=> L-glutamate + 3-(Imidazol-4-yl)-2-oxopropyl phosphate  (cytosol)
   Genes: VJ09_RS03255 and (VJ09_RS12110 or VJ09_RS03255)

9. Imidazole Acetaldeyde Dehydrogenase (IMACTD), EC 1.2.1.3
   Water + imidazole-4-acetaldehyde + Nicotinamide adenine dinucleotide => 2 proton + imidazol-4-ylacetate + Nicotinamide adenine dinucleotide - reduced  (cytosol)
   Genes: VJ09_RS13840 or VJ09_RS01005

10. iad[c] amidohydrolase (INHINDH), EC 3.5.1.4
   Water + Indole-3-acetamide => indole-3-acetate + Ammonium  (cytosol)
   Genes: VJ09_RS12660 or VJ09_RS05475

11. phosphoribosyl-ATP pyrophosphatase (PRATPP), EC 3.6.1.31
   Water + 1-(5-Phosphoribosyl)-ATP => proton + Diphosphate + 1-(5-Phosphoribosyl)-AMP  (cytosol)
   Genes: VJ09_RS12085 and VJ09_RS12085

12. phosphoribosyl-AMP cyclohydrolase (PRAMPC), EC 3.5.4.19
   Water + 1-(5-Phosphoribosyl)-AMP => 1-(5-Phosphoribosyl)-5-[(5-phosphoribosylamino)methylideneamino]imidazole-4-carboxamide  (cytosol)
   Genes: VJ09_RS12085 and VJ09_RS12085

13. 1-(5-phosphoribosyl)-5-[(5-phosphoribosylamino)methylideneamino)imidazole-4-carboxamide isomerase (PRMICI), EC 5.3.1.16
   1-(5-Phosphoribosyl)-5-[(5-phosphoribosylamino)methylideneamino]imidazole-4-carboxamide <=> 5-[(5-phospho-1-deoxyribulos-1-ylamino)methylideneamino]-1-(5-phosphoribosyl)imidazole-4-carboxamide  (cytosol)
   Genes: VJ09_RS12095

14. Imidazole-glycerol-3-phosphate synthase (IG3PS), EC 2.4.2.-
   L-glutamine + 5-[(5-phospho-1-deoxyribulos-1-ylamino)methylideneamino]-1-(5-phosphoribosyl)imidazole-4-carboxamide => 5-Amino-1-(5-Phospho-D-ribosyl)imidazole-4-carboxamide + D-erythro-1-(Imidazol-4-yl)glycerol 3-phosphate + L-glutamate + proton  (cytosol)
   Genes: VJ09_RS12090 and VJ09_RS12100

15. imidazoleglycerol-phosphate dehydratase (IGPDH), EC 4.2.1.19
   D-erythro-1-(Imidazol-4-yl)glycerol 3-phosphate => Water + 3-(Imidazol-4-yl)-2-oxopropyl phosphate  (cytosol)
   Genes: VJ09_RS12105